Organism: Physcomitrium patens
Source: MapMan bin assignment (MapMan store resource 542)

Genes assigned to this bin (3):
- pp3c15_1150v3.1
- pp3c26_1330v3.1
- pp3c9_1240v3.1

MapMan bin: Protein homeostasis > proteolysis > metallopeptidase activities > aminopeptidase activities > M1-class aminopeptidase activities > broad substrate-specificity aminopeptidase (MPA1)
Identifier: 19.4.5.6.4.2
Parent bin: Protein homeostasis > proteolysis > metallopeptidase activities > aminopeptidase activities > M1-class aminopeptidase activities
